Urate degradation in Caballeronia ptereochthonis

Class: Purine metabolism. Proteins placed by automatic annotation (unreviewed entries).

Sub-pathway: (S)-allantoin from urate
Step 3 of 3: 2-oxo-4-hydroxy-4-carboxy-5-ureidoimidazoline decarboxylase (EC 4.1.1.97). Genes: AWB83_01522 (A0A158AB77), AWB83_05347 (A0A158DFS2)
  5-hydroxy-2-oxo-4-ureido-2,5-dihydro-1H-imidazole-5-carboxylate + H(+) = (S)-allantoin + CO2 [RHEA:26301]
